Organism: Malus domestica
Source: PlantRegMap (part 1 of 3)
Method: promoter scan with the factor's binding motif, no further support

Genes with the motif in their promoter (5474):
MDP0000005879, MDP0000005892, MDP0000006177, MDP0000014365, MDP0000021756, MDP0000021772, MDP0000023799, MDP0000024484, MDP0000026750, MDP0000033458, MDP0000033699, MDP0000034413, MDP0000034798, MDP0000036086, MDP0000036424, MDP0000040235, MDP0000040238, MDP0000040244, MDP0000040248, MDP0000040251, MDP0000040255, MDP0000044356, MDP0000049514, MDP0000052862, MDP0000055896,
MDP0000056935, MDP0000057960, MDP0000061330, MDP0000061332, MDP0000063945, MDP0000064350, MDP0000065975, MDP0000069231, MDP0000074103, MDP0000083035, MDP0000087507, MDP0000088302, MDP0000088540, MDP0000090198, MDP0000091064, MDP0000093883, MDP0000094058, MDP0000095013, MDP0000095375, MDP0000097845, MDP0000101302, MDP0000118825, MDP0000118831, MDP0000118899, MDP0000118904,
MDP0000118943, MDP0000119222, MDP0000119265, MDP0000119341, MDP0000119406, MDP0000119431, MDP0000119523, MDP0000119699, MDP0000119725, MDP0000119800, MDP0000119814, MDP0000119818, MDP0000119925, MDP0000120172, MDP0000120287, MDP0000120377, MDP0000120387, MDP0000120430, MDP0000120543, MDP0000120732, MDP0000120778, MDP0000120828, MDP0000120934, MDP0000121116, MDP0000121243,
MDP0000121291, MDP0000121309, MDP0000121385, MDP0000121520, MDP0000121575, MDP0000121576, MDP0000121598, MDP0000121603, MDP0000121625, MDP0000121628, MDP0000121634, MDP0000121646, MDP0000121657, MDP0000121690, MDP0000121754, MDP0000121783, MDP0000121830, MDP0000121840, MDP0000121850, MDP0000121883, MDP0000121896, MDP0000121987, MDP0000122039, MDP0000122084, MDP0000122126,
MDP0000122201, MDP0000122397, MDP0000122452, MDP0000122465, MDP0000122478, MDP0000122522, MDP0000122554, MDP0000122558, MDP0000122563, MDP0000122716, MDP0000122787, MDP0000122847, MDP0000122913, MDP0000122978, MDP0000123092, MDP0000123172, MDP0000123186, MDP0000123242, MDP0000123251, MDP0000123286, MDP0000123346, MDP0000123347, MDP0000123414, MDP0000123429, MDP0000123455,
MDP0000123463, MDP0000123466, MDP0000123562, MDP0000123573, MDP0000123659, MDP0000123667, MDP0000123668, MDP0000123802, MDP0000123825, MDP0000124065, MDP0000124089, MDP0000124144, MDP0000124197, MDP0000124211, MDP0000124406, MDP0000124417, MDP0000124420, MDP0000124428, MDP0000124449, MDP0000124490, MDP0000124535, MDP0000124536, MDP0000124599, MDP0000124614, MDP0000124626,
MDP0000124674, MDP0000124742, MDP0000124781, MDP0000124868, MDP0000124935, MDP0000124945, MDP0000125021, MDP0000125233, MDP0000125344, MDP0000125401, MDP0000125428, MDP0000125452, MDP0000125466, MDP0000125601, MDP0000125650, MDP0000125673, MDP0000125687, MDP0000125742, MDP0000125777, MDP0000125782, MDP0000125821, MDP0000125850, MDP0000125975, MDP0000126009, MDP0000126073,
MDP0000126080, MDP0000126108, MDP0000126130, MDP0000126178, MDP0000126194, MDP0000126269, MDP0000126272, MDP0000126290, MDP0000126295, MDP0000126324, MDP0000126328, MDP0000126351, MDP0000126384, MDP0000126389, MDP0000126479, MDP0000126481, MDP0000126623, MDP0000126728, MDP0000126770, MDP0000126831, MDP0000126842, MDP0000126972, MDP0000127005, MDP0000127009, MDP0000127019,
MDP0000127024, MDP0000127085, MDP0000127332, MDP0000127462, MDP0000127499, MDP0000127503, MDP0000127521, MDP0000127605, MDP0000127617, MDP0000127619, MDP0000127646, MDP0000127659, MDP0000127732, MDP0000127750, MDP0000127757, MDP0000127781, MDP0000127832, MDP0000127846, MDP0000127993, MDP0000127994, MDP0000128030, MDP0000128052, MDP0000128061, MDP0000128116, MDP0000128123,
MDP0000128257, MDP0000128263, MDP0000128281, MDP0000128299, MDP0000128359, MDP0000128438, MDP0000128446, MDP0000128456, MDP0000128464, MDP0000128470, MDP0000128651, MDP0000128653, MDP0000128743, MDP0000128767, MDP0000128803, MDP0000128896, MDP0000128950, MDP0000128979, MDP0000129053, MDP0000129126, MDP0000129203, MDP0000129347, MDP0000129394, MDP0000129460, MDP0000129532,
MDP0000129664, MDP0000129677, MDP0000129787, MDP0000129868, MDP0000129882, MDP0000129913, MDP0000129926, MDP0000129937, MDP0000129940, MDP0000129965, MDP0000129970, MDP0000130010, MDP0000130036, MDP0000130173, MDP0000130226, MDP0000130368, MDP0000130400, MDP0000130539, MDP0000130760, MDP0000130802, MDP0000130825, MDP0000130849, MDP0000130920, MDP0000130932, MDP0000130987,
MDP0000130988, MDP0000131161, MDP0000131213, MDP0000131262, MDP0000131315, MDP0000131366, MDP0000131368, MDP0000131371, MDP0000131397, MDP0000131531, MDP0000131550, MDP0000131577, MDP0000131594, MDP0000131597, MDP0000131637, MDP0000131873, MDP0000131913, MDP0000132034, MDP0000132036, MDP0000132263, MDP0000132346, MDP0000132373, MDP0000132395, MDP0000132426, MDP0000132437,
MDP0000132440, MDP0000132478, MDP0000132504, MDP0000132521, MDP0000132571, MDP0000132630, MDP0000132654, MDP0000132671, MDP0000132757, MDP0000132758, MDP0000132840, MDP0000132843, MDP0000132870, MDP0000132922, MDP0000132952, MDP0000132977, MDP0000132990, MDP0000133120, MDP0000133157, MDP0000133164, MDP0000133198, MDP0000133203, MDP0000133307, MDP0000133340, MDP0000133347,
MDP0000133444, MDP0000133538, MDP0000134174, MDP0000134189, MDP0000134248, MDP0000134280, MDP0000134282, MDP0000134352, MDP0000134434, MDP0000134521, MDP0000134558, MDP0000134601, MDP0000134680, MDP0000134824, MDP0000134899, MDP0000134947, MDP0000135002, MDP0000135025, MDP0000135030, MDP0000135047, MDP0000135059, MDP0000135068, MDP0000135105, MDP0000135235, MDP0000135244,
MDP0000135482, MDP0000135530, MDP0000135598, MDP0000135662, MDP0000135665, MDP0000135668, MDP0000135671, MDP0000135784, MDP0000135827, MDP0000135936, MDP0000135974, MDP0000136030, MDP0000136032, MDP0000136041, MDP0000136076, MDP0000136090, MDP0000136104, MDP0000136177, MDP0000136236, MDP0000136248, MDP0000136254, MDP0000136514, MDP0000136601, MDP0000136626, MDP0000136642,
MDP0000136674, MDP0000136686, MDP0000136691, MDP0000136698, MDP0000136708, MDP0000136727, MDP0000136836, MDP0000136869, MDP0000136902, MDP0000137073, MDP0000137170, MDP0000137185, MDP0000137195, MDP0000137266, MDP0000137366, MDP0000137399, MDP0000137403, MDP0000137420, MDP0000137841, MDP0000137855, MDP0000137888, MDP0000137948, MDP0000137993, MDP0000138035, MDP0000138039,
MDP0000138059, MDP0000138075, MDP0000138172, MDP0000138221, MDP0000138275, MDP0000138284, MDP0000138367, MDP0000138400, MDP0000138466, MDP0000138467, MDP0000138669, MDP0000138721, MDP0000138734, MDP0000138737, MDP0000138743, MDP0000138824, MDP0000138835, MDP0000138847, MDP0000138853, MDP0000138860, MDP0000138874, MDP0000138890, MDP0000138898, MDP0000138963, MDP0000139035,
MDP0000139048, MDP0000139052, MDP0000139203, MDP0000139206, MDP0000139303, MDP0000139362, MDP0000139433, MDP0000139465, MDP0000139526, MDP0000139529, MDP0000139551, MDP0000139585, MDP0000139613, MDP0000139637, MDP0000139654, MDP0000139664, MDP0000139687, MDP0000139720, MDP0000139731, MDP0000139807, MDP0000139910, MDP0000139961, MDP0000139962, MDP0000140003, MDP0000140066,
MDP0000140150, MDP0000140151, MDP0000140187, MDP0000140220, MDP0000140225, MDP0000140233, MDP0000140249, MDP0000140313, MDP0000140444, MDP0000140569, MDP0000140589, MDP0000140721, MDP0000140818, MDP0000140907, MDP0000140963, MDP0000141097, MDP0000141199, MDP0000141329, MDP0000141429, MDP0000141448, MDP0000141450, MDP0000141481, MDP0000141615, MDP0000141678, MDP0000141786,
MDP0000141810, MDP0000141814, MDP0000141837, MDP0000141881, MDP0000141908, MDP0000142084, MDP0000142188, MDP0000142206, MDP0000142242, MDP0000142446, MDP0000142456, MDP0000142478, MDP0000142665, MDP0000142667, MDP0000142676, MDP0000142734, MDP0000142742, MDP0000142785, MDP0000142861, MDP0000142895, MDP0000142937, MDP0000142957, MDP0000143004, MDP0000143011, MDP0000143048,
MDP0000143092, MDP0000143108, MDP0000143163, MDP0000143222, MDP0000143342, MDP0000143368, MDP0000143488, MDP0000143554, MDP0000143570, MDP0000143621, MDP0000143629, MDP0000143633, MDP0000143659, MDP0000143844, MDP0000143864, MDP0000144197, MDP0000144202, MDP0000144203, MDP0000144274, MDP0000144618, MDP0000144652, MDP0000144846, MDP0000145032, MDP0000145269, MDP0000145425,
MDP0000145463, MDP0000145511, MDP0000145512, MDP0000145521, MDP0000145525, MDP0000145527, MDP0000145554, MDP0000145663, MDP0000145752, MDP0000145760, MDP0000145858, MDP0000145897, MDP0000145996, MDP0000146054, MDP0000146221, MDP0000146309, MDP0000146310, MDP0000146312, MDP0000146361, MDP0000146365, MDP0000146396, MDP0000146449, MDP0000146605, MDP0000146613, MDP0000146671,
MDP0000146811, MDP0000146867, MDP0000146914, MDP0000146926, MDP0000146940, MDP0000146979, MDP0000146990, MDP0000147049, MDP0000147137, MDP0000147150, MDP0000147242, MDP0000147294, MDP0000147356, MDP0000147398, MDP0000147415, MDP0000147419, MDP0000147470, MDP0000147542, MDP0000147610, MDP0000147700, MDP0000147719, MDP0000147745, MDP0000147787, MDP0000147794, MDP0000147846,
MDP0000147914, MDP0000148077, MDP0000148247, MDP0000148258, MDP0000148339, MDP0000148377, MDP0000148395, MDP0000148525, MDP0000148722, MDP0000148832, MDP0000148952, MDP0000149050, MDP0000149162, MDP0000149168, MDP0000149205, MDP0000149222, MDP0000149241, MDP0000149320, MDP0000149346, MDP0000149385, MDP0000149474, MDP0000149478, MDP0000149513, MDP0000149527, MDP0000149531,
MDP0000149663, MDP0000149835, MDP0000149857, MDP0000149922, MDP0000149943, MDP0000149973, MDP0000150033, MDP0000150051, MDP0000150092, MDP0000150136, MDP0000150157, MDP0000150210, MDP0000150310, MDP0000150425, MDP0000150465, MDP0000150490, MDP0000150492, MDP0000150520, MDP0000150528, MDP0000150544, MDP0000150549, MDP0000150749, MDP0000150823, MDP0000150877, MDP0000150999,
MDP0000151011, MDP0000151184, MDP0000151185, MDP0000151227, MDP0000151273, MDP0000151484, MDP0000151521, MDP0000151526, MDP0000151688, MDP0000151748, MDP0000151871, MDP0000151939, MDP0000152049, MDP0000152067, MDP0000152120, MDP0000152263, MDP0000152287, MDP0000152377, MDP0000152400, MDP0000152410, MDP0000152438, MDP0000152495, MDP0000152496, MDP0000152700, MDP0000152703,
MDP0000152705, MDP0000152719, MDP0000152807, MDP0000152817, MDP0000152845, MDP0000152903, MDP0000152966, MDP0000153023, MDP0000153044, MDP0000153101, MDP0000153123, MDP0000153126, MDP0000153224, MDP0000153276, MDP0000153354, MDP0000153362, MDP0000153381, MDP0000153450, MDP0000153556, MDP0000153587, MDP0000153609, MDP0000153725, MDP0000153733, MDP0000153820, MDP0000153839,
MDP0000153859, MDP0000153883, MDP0000153961, MDP0000154121, MDP0000154214, MDP0000154297, MDP0000154312, MDP0000154356, MDP0000154438, MDP0000154467, MDP0000154475, MDP0000154499, MDP0000154668, MDP0000154686, MDP0000154788, MDP0000154864, MDP0000154928, MDP0000154986, MDP0000155018, MDP0000155077, MDP0000155184, MDP0000155190, MDP0000155199, MDP0000155205, MDP0000155206,
MDP0000155207, MDP0000155218, MDP0000155272, MDP0000155321, MDP0000155503, MDP0000155715, MDP0000155725, MDP0000155744, MDP0000156016, MDP0000156088, MDP0000156131, MDP0000156222, MDP0000156232, MDP0000156298, MDP0000156337, MDP0000156363, MDP0000156376, MDP0000156440, MDP0000156700, MDP0000156729, MDP0000156775, MDP0000156841, MDP0000156895, MDP0000156943, MDP0000156993,
MDP0000157029, MDP0000157033, MDP0000157034, MDP0000157109, MDP0000157113, MDP0000157397, MDP0000157412, MDP0000157419, MDP0000157423, MDP0000157560, MDP0000157606, MDP0000157642, MDP0000157654, MDP0000157681, MDP0000157712, MDP0000157771, MDP0000157809, MDP0000157824, MDP0000157879, MDP0000157918, MDP0000157929, MDP0000157946, MDP0000158077, MDP0000158139, MDP0000158194,
MDP0000158403, MDP0000158436, MDP0000158453, MDP0000158558, MDP0000158667, MDP0000158669, MDP0000158691, MDP0000158720, MDP0000158812, MDP0000158853, MDP0000158855, MDP0000158864, MDP0000158877, MDP0000158888, MDP0000158893, MDP0000159058, MDP0000159103, MDP0000159111, MDP0000159118, MDP0000159189, MDP0000159240, MDP0000159280, MDP0000159344, MDP0000159365, MDP0000159448,
MDP0000159548, MDP0000159620, MDP0000159656, MDP0000159747, MDP0000159765, MDP0000159869, MDP0000159933, MDP0000160020, MDP0000160047, MDP0000160062, MDP0000160076, MDP0000160080, MDP0000160247, MDP0000160248, MDP0000160288, MDP0000160390, MDP0000160402, MDP0000160422, MDP0000160526, MDP0000160541, MDP0000160665, MDP0000160704, MDP0000160747, MDP0000160924, MDP0000160946,
MDP0000160957, MDP0000160980, MDP0000161033, MDP0000161129, MDP0000161139, MDP0000161157, MDP0000161160, MDP0000161194, MDP0000161239, MDP0000161275, MDP0000161368, MDP0000161375, MDP0000161376, MDP0000161383, MDP0000161397, MDP0000161398, MDP0000161417, MDP0000161448, MDP0000161487, MDP0000161505, MDP0000161533, MDP0000161677, MDP0000161691, MDP0000161757, MDP0000161758,
MDP0000161838, MDP0000161842, MDP0000161954, MDP0000161987, MDP0000162058, MDP0000162365, MDP0000162425, MDP0000162465, MDP0000162514, MDP0000162579, MDP0000162582, MDP0000162584, MDP0000162593, MDP0000162676, MDP0000162755, MDP0000162808, MDP0000162817, MDP0000162820, MDP0000162834, MDP0000162897, MDP0000162939, MDP0000163088, MDP0000163094, MDP0000163134, MDP0000163157,
MDP0000163242, MDP0000163246, MDP0000163248, MDP0000163346, MDP0000163448, MDP0000163467, MDP0000163471, MDP0000163493, MDP0000163505, MDP0000163540, MDP0000163580, MDP0000163645, MDP0000163713, MDP0000163852, MDP0000163893, MDP0000163924, MDP0000163931, MDP0000163976, MDP0000164019, MDP0000164138, MDP0000164232, MDP0000164409, MDP0000164430, MDP0000164498, MDP0000164521,
MDP0000164594, MDP0000164620, MDP0000164653, MDP0000164736, MDP0000164767, MDP0000164823, MDP0000164883, MDP0000164941, MDP0000164979, MDP0000165104, MDP0000165209, MDP0000165341, MDP0000165352, MDP0000165448, MDP0000165534, MDP0000165591, MDP0000165593, MDP0000165594, MDP0000165675, MDP0000165690, MDP0000165699, MDP0000165715, MDP0000165749, MDP0000165859, MDP0000165865,
MDP0000165946, MDP0000165990, MDP0000166077, MDP0000166087, MDP0000166089, MDP0000166117, MDP0000166124, MDP0000166195, MDP0000166224, MDP0000166262, MDP0000166278, MDP0000166584, MDP0000166913, MDP0000166937, MDP0000166993, MDP0000166999, MDP0000167080, MDP0000167161, MDP0000167188, MDP0000167299, MDP0000167309, MDP0000167338, MDP0000167354, MDP0000167378, MDP0000167386,
MDP0000167389, MDP0000167570, MDP0000167665, MDP0000167888, MDP0000167937, MDP0000167947, MDP0000167955, MDP0000167979, MDP0000168033, MDP0000168054, MDP0000168100, MDP0000168101, MDP0000168165, MDP0000168216, MDP0000168263, MDP0000168556, MDP0000168595, MDP0000168631, MDP0000168632, MDP0000168652, MDP0000168773, MDP0000168801, MDP0000168857, MDP0000168897, MDP0000168904,
MDP0000168932, MDP0000169017, MDP0000169076, MDP0000169087, MDP0000169113, MDP0000169216, MDP0000169241, MDP0000169338, MDP0000169375, MDP0000169407, MDP0000169463, MDP0000169599, MDP0000169669, MDP0000169680, MDP0000169812, MDP0000169935, MDP0000170167, MDP0000170317, MDP0000170335, MDP0000170374, MDP0000170450, MDP0000170457, MDP0000170501, MDP0000170524, MDP0000170568,
MDP0000170589, MDP0000170708, MDP0000170800, MDP0000170841, MDP0000170853, MDP0000170863, MDP0000170865, MDP0000171078, MDP0000171200, MDP0000171271, MDP0000171364, MDP0000171453, MDP0000171563, MDP0000171628, MDP0000171645, MDP0000171672, MDP0000171689, MDP0000171847, MDP0000171866, MDP0000171887, MDP0000171924, MDP0000171955, MDP0000172014, MDP0000172030, MDP0000172052,
MDP0000172095, MDP0000172148, MDP0000172162, MDP0000172225, MDP0000172342, MDP0000172376, MDP0000172418, MDP0000172436, MDP0000172451, MDP0000172452, MDP0000172454, MDP0000172456, MDP0000172461, MDP0000172493, MDP0000172556, MDP0000172862, MDP0000172863, MDP0000172879, MDP0000172965, MDP0000173095, MDP0000173149, MDP0000173395, MDP0000173425, MDP0000173505, MDP0000173566,
MDP0000173679, MDP0000173686, MDP0000173726, MDP0000173749, MDP0000173769, MDP0000173822, MDP0000173856, MDP0000173942, MDP0000173968, MDP0000174090, MDP0000174107, MDP0000174282, MDP0000174334, MDP0000174368, MDP0000174426, MDP0000174515, MDP0000174644, MDP0000174671, MDP0000174818, MDP0000174827, MDP0000174869, MDP0000174961, MDP0000174996, MDP0000175028, MDP0000175055,
MDP0000175066, MDP0000175071, MDP0000175169, MDP0000175173, MDP0000175177, MDP0000175245, MDP0000175375, MDP0000175487, MDP0000175555, MDP0000175650, MDP0000175692, MDP0000175827, MDP0000175835, MDP0000175861, MDP0000175904, MDP0000175925, MDP0000175999, MDP0000176031, MDP0000176096, MDP0000176185, MDP0000176217, MDP0000176227, MDP0000176260, MDP0000176263, MDP0000176409,
MDP0000176441, MDP0000176449, MDP0000176510, MDP0000176530, MDP0000176641, MDP0000176755, MDP0000176798, MDP0000176820, MDP0000176958, MDP0000177080, MDP0000177127, MDP0000177219, MDP0000177235, MDP0000177378, MDP0000177425, MDP0000177497, MDP0000177505, MDP0000177568, MDP0000177592, MDP0000177612, MDP0000177654, MDP0000177717, MDP0000177778, MDP0000177891, MDP0000177991,
MDP0000177998, MDP0000178307, MDP0000178319, MDP0000178400, MDP0000178426, MDP0000178506, MDP0000178527, MDP0000178537, MDP0000178586, MDP0000178717, MDP0000178814, MDP0000178931, MDP0000178948, MDP0000179074, MDP0000179083, MDP0000179121, MDP0000179145, MDP0000179150, MDP0000179251, MDP0000179306, MDP0000179339, MDP0000179421, MDP0000179423, MDP0000179437, MDP0000179479,
MDP0000179656, MDP0000179760, MDP0000179769, MDP0000179962, MDP0000180227, MDP0000180284, MDP0000180302, MDP0000180310, MDP0000180376, MDP0000180382, MDP0000180538, MDP0000180637, MDP0000180752, MDP0000180764, MDP0000180879, MDP0000180936, MDP0000180993, MDP0000180995, MDP0000181150, MDP0000181206, MDP0000181324, MDP0000181362, MDP0000181414, MDP0000181419, MDP0000181421,
MDP0000181464, MDP0000181606, MDP0000181717, MDP0000181718, MDP0000181802, MDP0000181826, MDP0000181844, MDP0000181883, MDP0000181929, MDP0000182015, MDP0000182020, MDP0000182066, MDP0000182164, MDP0000182231, MDP0000182262, MDP0000182331, MDP0000182445, MDP0000182487, MDP0000182546, MDP0000182674, MDP0000182693, MDP0000182695, MDP0000182749, MDP0000182763, MDP0000182939,
MDP0000183110, MDP0000183112, MDP0000183257, MDP0000183326, MDP0000183456, MDP0000183506, MDP0000183540, MDP0000183700, MDP0000184002, MDP0000184031, MDP0000184044, MDP0000184045, MDP0000184140, MDP0000184143, MDP0000184234, MDP0000184292, MDP0000184300, MDP0000184459, MDP0000184480, MDP0000184567, MDP0000184606, MDP0000184610, MDP0000184656, MDP0000184848, MDP0000184957,
MDP0000184970, MDP0000185238, MDP0000185253, MDP0000185293, MDP0000185340, MDP0000185350, MDP0000185364, MDP0000185489, MDP0000185594, MDP0000185595, MDP0000185643, MDP0000185660, MDP0000185661, MDP0000185742, MDP0000185766, MDP0000185796, MDP0000185846, MDP0000185953, MDP0000185979, MDP0000186009, MDP0000186016, MDP0000186031, MDP0000186074, MDP0000186131, MDP0000186210,
MDP0000186226, MDP0000186381, MDP0000186423, MDP0000186465, MDP0000186511, MDP0000186553, MDP0000186556, MDP0000186579, MDP0000186602, MDP0000186627, MDP0000186655, MDP0000186694, MDP0000186699, MDP0000186701, MDP0000186702, MDP0000186762, MDP0000186775, MDP0000186783, MDP0000186796, MDP0000186827, MDP0000187103, MDP0000187200, MDP0000187268, MDP0000187287, MDP0000187320,
MDP0000187599, MDP0000187637, MDP0000187655, MDP0000187670, MDP0000187687, MDP0000187697, MDP0000187794, MDP0000187830, MDP0000187921, MDP0000187988, MDP0000188003, MDP0000188053, MDP0000188077, MDP0000188113, MDP0000188138, MDP0000188242, MDP0000188336, MDP0000188529, MDP0000188531, MDP0000188562, MDP0000188613, MDP0000188637, MDP0000188674, MDP0000188873, MDP0000188919,
MDP0000188935, MDP0000188945, MDP0000189328, MDP0000189331, MDP0000189372, MDP0000189384, MDP0000189391, MDP0000189486, MDP0000189489, MDP0000189664, MDP0000189718, MDP0000189736, MDP0000189952, MDP0000189953, MDP0000190016, MDP0000190030, MDP0000190055, MDP0000190066, MDP0000190132, MDP0000190175, MDP0000190231, MDP0000190247, MDP0000190256, MDP0000190316, MDP0000190369,
MDP0000190405, MDP0000190438, MDP0000190460, MDP0000190484, MDP0000190508, MDP0000190553, MDP0000190587, MDP0000190783, MDP0000190810, MDP0000191231, MDP0000191282, MDP0000191329, MDP0000191360, MDP0000191379, MDP0000191466, MDP0000191469, MDP0000191488, MDP0000191492, MDP0000191541, MDP0000191559, MDP0000191580, MDP0000191584, MDP0000191614, MDP0000191663, MDP0000191667,
MDP0000191741, MDP0000191767, MDP0000191786, MDP0000191837, MDP0000191853, MDP0000191926, MDP0000191949, MDP0000192041, MDP0000192108, MDP0000192109, MDP0000192366, MDP0000192432, MDP0000192433, MDP0000192468, MDP0000192506, MDP0000192603, MDP0000192617, MDP0000192638, MDP0000192671, MDP0000192746, MDP0000192796, MDP0000192797, MDP0000192819, MDP0000192892, MDP0000192956,
MDP0000192960, MDP0000192967, MDP0000193011, MDP0000193095, MDP0000193189, MDP0000193201, MDP0000193278, MDP0000193465, MDP0000193481, MDP0000193532, MDP0000193605, MDP0000193649, MDP0000193704, MDP0000193729, MDP0000193810, MDP0000193819, MDP0000193834, MDP0000193905, MDP0000193908, MDP0000194053, MDP0000194096, MDP0000194268, MDP0000194463, MDP0000194507, MDP0000194538,
MDP0000194627, MDP0000194823, MDP0000194930, MDP0000194955, MDP0000194989, MDP0000195013, MDP0000195095, MDP0000195148, MDP0000195251, MDP0000195265, MDP0000195279, MDP0000195400, MDP0000195554, MDP0000195573, MDP0000195583, MDP0000195636, MDP0000195716, MDP0000195743, MDP0000195781, MDP0000195882, MDP0000195904, MDP0000195929, MDP0000195974, MDP0000195990, MDP0000196040,
MDP0000196125, MDP0000196361, MDP0000196372, MDP0000196402, MDP0000196406, MDP0000196408, MDP0000196435, MDP0000196436, MDP0000196474, MDP0000196491, MDP0000196515, MDP0000196647, MDP0000196686, MDP0000197117, MDP0000197348, MDP0000197361, MDP0000197386, MDP0000197456, MDP0000197483, MDP0000197624, MDP0000197775, MDP0000197812, MDP0000197886, MDP0000198012, MDP0000198096,
MDP0000198126, MDP0000198205, MDP0000198209, MDP0000198243, MDP0000198340, MDP0000198482, MDP0000198602, MDP0000198740, MDP0000198805, MDP0000199002, MDP0000199093, MDP0000199110, MDP0000199145, MDP0000199184, MDP0000199269, MDP0000199325, MDP0000199371, MDP0000199411, MDP0000199451, MDP0000199524, MDP0000199531, MDP0000199558, MDP0000199602, MDP0000199795, MDP0000199849,
MDP0000199896, MDP0000199921, MDP0000199982, MDP0000199983, MDP0000199989, MDP0000199997, MDP0000199998, MDP0000200132, MDP0000200231, MDP0000200232, MDP0000200340, MDP0000200376, MDP0000200378, MDP0000200382, MDP0000200406, MDP0000200482, MDP0000200608, MDP0000200682, MDP0000200685, MDP0000200696, MDP0000200799, MDP0000200810, MDP0000200820, MDP0000200884, MDP0000200945,
MDP0000200985, MDP0000201016, MDP0000201056, MDP0000201082, MDP0000201103, MDP0000201154, MDP0000201205, MDP0000201271, MDP0000201447, MDP0000201487, MDP0000201559, MDP0000201597, MDP0000201632, MDP0000201745, MDP0000201766, MDP0000201796, MDP0000201853, MDP0000201866, MDP0000201937, MDP0000201958, MDP0000202094, MDP0000202143, MDP0000202155, MDP0000202157, MDP0000202225,
MDP0000202242, MDP0000202256, MDP0000202258, MDP0000202291, MDP0000202656, MDP0000202690, MDP0000202726, MDP0000202739, MDP0000202870, MDP0000203112, MDP0000203157, MDP0000203172, MDP0000203199, MDP0000203241, MDP0000203274, MDP0000203275, MDP0000203322, MDP0000203385, MDP0000203391, MDP0000203495, MDP0000203688, MDP0000203723, MDP0000203838, MDP0000203867, MDP0000203894,
MDP0000203904, MDP0000203939, MDP0000203941, MDP0000204015, MDP0000204077, MDP0000204122, MDP0000204182, MDP0000204346, MDP0000204371, MDP0000204437, MDP0000204514, MDP0000204548, MDP0000204575, MDP0000204702, MDP0000204706, MDP0000204777, MDP0000204819, MDP0000205001, MDP0000205026, MDP0000205080, MDP0000205102, MDP0000205111, MDP0000205145, MDP0000205176, MDP0000205433,
MDP0000205497, MDP0000205637, MDP0000205673, MDP0000205864, MDP0000205874, MDP0000205890, MDP0000205957, MDP0000206144, MDP0000206276, MDP0000206290, MDP0000206298, MDP0000206440, MDP0000206692, MDP0000206715, MDP0000206763, MDP0000206858, MDP0000206889, MDP0000206910, MDP0000207019, MDP0000207080, MDP0000207130, MDP0000207160, MDP0000207253, MDP0000207354, MDP0000207423,
MDP0000207437, MDP0000207564, MDP0000207571, MDP0000207588, MDP0000207620, MDP0000207762, MDP0000207829, MDP0000207848, MDP0000207938, MDP0000208025, MDP0000208042, MDP0000208065, MDP0000208072, MDP0000208137, MDP0000208198, MDP0000208201, MDP0000208207, MDP0000208220, MDP0000208242, MDP0000208275, MDP0000208487, MDP0000208514, MDP0000208604, MDP0000208843, MDP0000208874,
MDP0000208913, MDP0000208970, MDP0000209153, MDP0000209362, MDP0000209431, MDP0000209470, MDP0000209490, MDP0000209598, MDP0000209633, MDP0000209662, MDP0000209820, MDP0000209887, MDP0000209947, MDP0000209979, MDP0000210087, MDP0000210251, MDP0000210334, MDP0000210355, MDP0000210372, MDP0000210484, MDP0000210567, MDP0000210840, MDP0000210846, MDP0000210851, MDP0000210865,
MDP0000210893, MDP0000211150, MDP0000211180, MDP0000211187, MDP0000211222, MDP0000211439, MDP0000211492, MDP0000211494, MDP0000211533, MDP0000211581, MDP0000211592, MDP0000211600, MDP0000211603, MDP0000211670, MDP0000211698, MDP0000211739, MDP0000211810, MDP0000211904, MDP0000211938, MDP0000212007, MDP0000212140, MDP0000212159, MDP0000212239, MDP0000212398, MDP0000212465,
MDP0000212626, MDP0000212628, MDP0000212716, MDP0000212849, MDP0000212901, MDP0000212924, MDP0000213069, MDP0000213102, MDP0000213126, MDP0000213147, MDP0000213166, MDP0000213169, MDP0000213380, MDP0000213404, MDP0000213448, MDP0000213481, MDP0000213531, MDP0000213543, MDP0000213574, MDP0000213624, MDP0000213686, MDP0000213713, MDP0000213908, MDP0000213946, MDP0000213984,
MDP0000214088, MDP0000214139, MDP0000214200, MDP0000214236, MDP0000214352, MDP0000214451, MDP0000214488, MDP0000214678, MDP0000214773, MDP0000214784, MDP0000214924, MDP0000214925, MDP0000214969, MDP0000215116, MDP0000215191, MDP0000215219, MDP0000215224, MDP0000215259, MDP0000215276, MDP0000215279, MDP0000215288, MDP0000215332, MDP0000215444, MDP0000215498, MDP0000215583,
MDP0000215587, MDP0000215609, MDP0000215635, MDP0000215674, MDP0000215846, MDP0000215866, MDP0000215901, MDP0000215933, MDP0000216026, MDP0000216107, MDP0000216167, MDP0000216230, MDP0000216254, MDP0000216267, MDP0000216269, MDP0000216417, MDP0000216518, MDP0000216586, MDP0000216599, MDP0000216608, MDP0000216667, MDP0000216771, MDP0000216825, MDP0000216826, MDP0000216946,
MDP0000217005, MDP0000217009, MDP0000217046, MDP0000217138, MDP0000217158, MDP0000217168, MDP0000217331, MDP0000217401, MDP0000217406, MDP0000217429, MDP0000217467, MDP0000217485, MDP0000217739, MDP0000217799, MDP0000217860, MDP0000218031, MDP0000218073, MDP0000218122, MDP0000218166, MDP0000218175, MDP0000218297, MDP0000218367, MDP0000218469, MDP0000218504, MDP0000218522,
MDP0000218595, MDP0000218609, MDP0000218729, MDP0000218737, MDP0000218793, MDP0000218859, MDP0000218929, MDP0000218945, MDP0000218980, MDP0000218989, MDP0000219014, MDP0000219021, MDP0000219091, MDP0000219146, MDP0000219187, MDP0000219236, MDP0000219329, MDP0000219444, MDP0000219451, MDP0000219539, MDP0000219632, MDP0000219689, MDP0000219690, MDP0000219695, MDP0000219841,
MDP0000219910, MDP0000220095, MDP0000220099, MDP0000220114, MDP0000220141, MDP0000220163, MDP0000220285, MDP0000220503, MDP0000220511, MDP0000220512, MDP0000220519, MDP0000220526, MDP0000220589, MDP0000220590, MDP0000220677, MDP0000220684, MDP0000220906, MDP0000220943, MDP0000220989, MDP0000221047, MDP0000221093, MDP0000221154, MDP0000221157, MDP0000221160, MDP0000221184,
MDP0000221204, MDP0000221211, MDP0000221376, MDP0000221511, MDP0000221523, MDP0000221561, MDP0000221637, MDP0000221643, MDP0000221672, MDP0000221796, MDP0000221801, MDP0000221809, MDP0000221920, MDP0000222006, MDP0000222013, MDP0000222098, MDP0000222202, MDP0000222238, MDP0000222318, MDP0000222413, MDP0000222510, MDP0000222512, MDP0000222539, MDP0000222590, MDP0000222668

Regulon: MDP0000467753 targets
